A KEGG organism pathway
Organism: Arcobacter nitrofigilis (Prokaryotes > Bacteria > Campylobacterota > Arcobacter)
Genes are placed on KEGG's reference pathway by orthology. The organism may not use every step.

[Reaction sequence 1]
(1) Tetrahydrofolate <=> 5,10-Methylenetetrahydrofolate. 5,10-Methylenetetrahydrofolate + Glycine + H2O <=> Tetrahydrofolate + L-Serine (R00945, EC 2.1.2.1). Catalysed by glycine hydroxymethyltransferase: Arnit_0926.
(2) 5,10-Methylenetetrahydrofolate <=> 5,10-Methenyltetrahydrofolate. 5,10-Methylenetetrahydrofolate + NADP+ <=> 5,10-Methenyltetrahydrofolate + NADPH (R01220, EC 1.5.1.5). Catalysed by methylenetetrahydrofolate dehydrogenase (NADP+) / methenyltetrahydrofolate cyclohydrolase: Arnit_0909.
(3) 5,10-Methenyltetrahydrofolate <=> 10-Formyltetrahydrofolate. 5,10-Methenyltetrahydrofolate + H2O <=> 10-Formyltetrahydrofolate + H+ (R01655, EC 3.5.4.9). Catalysed by methylenetetrahydrofolate dehydrogenase (NADP+) / methenyltetrahydrofolate cyclohydrolase: Arnit_0909.
(4) 10-Formyltetrahydrofolate <=> Tetrahydrofolate. Tetrahydrofolate + Formate + ATP <=> ADP + Orthophosphate + 10-Formyltetrahydrofolate (R00943, EC 6.3.4.3). Catalysed by formate--tetrahydrofolate ligase: Arnit_1014.

[Further reactions]
  L-Methionine => S-Adenosyl-L-methionine. Orthophosphate + Diphosphate + S-Adenosyl-L-methionine <=> ATP + L-Methionine + H2O (R00177, EC 2.5.1.6). Catalysed by S-adenosylmethionine synthetase: Arnit_0701.
  5-Methyltetrahydrofolate <=> Tetrahydrofolate. 5-Methyltetrahydrofolate + L-Homocysteine <=> Tetrahydrofolate + L-Methionine (R00946, EC 2.1.1.13). Catalysed by 5-methyltetrahydrofolate--homocysteine methyltransferase: Arnit_0259.
  5,10-Methylenetetrahydrofolate <=> Dihydrofolate. dUMP + 5,10-Methylenetetrahydrofolate <=> Dihydrofolate + dTMP (R02101, EC 2.1.1.45). Catalysed by thymidylate synthase: Arnit_2698.
  Dihydrofolate <=> Tetrahydrofolate. Tetrahydrofolate + NAD+ <=> Dihydrofolate + NADH + H+ (R00936, EC 1.5.1.3). Catalysed by dihydrofolate reductase: Arnit_2697.
  Dihydrofolate <=> Tetrahydrofolate. Tetrahydrofolate + NADP+ <=> Dihydrofolate + NADPH + H+ (R00939, EC 1.5.1.3). Catalysed by dihydrofolate reductase: Arnit_2697.
  Folinic acid => 5,10-Methenyltetrahydrofolate. ATP + Folinic acid + H+ <=> ADP + Orthophosphate + 5,10-Methenyltetrahydrofolate (R02301, EC 6.3.3.2). Catalysed by 5-formyltetrahydrofolate cyclo-ligase: Arnit_2093.
  5,10-Methenyltetrahydrofolate => Tetrahydrofolate. 5'-Phosphoribosylglycinamide + 5,10-Methenyltetrahydrofolate + H2O <=> 5'-Phosphoribosyl-N-formylglycinamide + Tetrahydrofolate (R04326, EC 2.1.2.2). Catalysed by phosphoribosylglycinamide formyltransferase 1: Arnit_3148.
  10-Formyltetrahydrofolate => Tetrahydrofolate. 10-Formyltetrahydrofolate + H2O <=> Formate + Tetrahydrofolate (R00944, EC 3.5.1.10). Catalysed by formyltetrahydrofolate deformylase: Arnit_1862.
  10-Formyltetrahydrofolate <=> Tetrahydrofolate. 10-Formyltetrahydrofolate + 5'-Phosphoribosylglycinamide <=> Tetrahydrofolate + 5'-Phosphoribosyl-N-formylglycinamide (R04325, EC 2.1.2.2). Catalysed by phosphoribosylglycinamide formyltransferase 1: Arnit_3148.
  10-Formyltetrahydrofolate <=> Tetrahydrofolate. 10-Formyltetrahydrofolate + 1-(5'-Phosphoribosyl)-5-amino-4-imidazolecarboxamide <=> Tetrahydrofolate + 1-(5'-Phosphoribosyl)-5-formamido-4-imidazolecarboxamide (R04560, EC 2.1.2.3). Catalysed by phosphoribosylaminoimidazolecarboxamide formyltransferase / IMP cyclohydrolase: Arnit_2402.
  L-Homocysteine => L-Methionine. S-Methyl-L-methionine + L-Homocysteine <=> 2 L-Methionine (R11063, EC 2.1.1.10). Catalysed by homocysteine S-methyltransferase: Arnit_1459.
  Folate => Tetrahydrofolate. Tetrahydrofolate + 2 NAD+ <=> Folate + 2 NADH + 2 H+ (R00937, EC 1.5.1.3). Catalysed by dihydrofolate reductase: Arnit_2697.
  Folate => Tetrahydrofolate. Tetrahydrofolate + 2 NADP+ <=> Folate + 2 NADPH + 2 H+ (R00940, EC 1.5.1.3). Catalysed by dihydrofolate reductase: Arnit_2697.
  Folate <=> Dihydrofolate. Dihydrofolate + NAD+ <=> Folate + NADH + H+ (R02235, EC 1.5.1.3). Catalysed by dihydrofolate reductase: Arnit_2697.
  Folate <=> Dihydrofolate. Dihydrofolate + NADP+ <=> Folate + NADPH + H+ (R02236, EC 1.5.1.3). Catalysed by dihydrofolate reductase: Arnit_2697.

[Other genes on the map]
  Arnit_2606: dihydrolipoamide dehydrogenase [K00382; EC 1.8.1.4]

This pathway is One carbon pool by folate - Arcobacter nitrofigilis.
KEGG pathway ant00670
Class: Metabolism > Metabolism of cofactors and vitamins

[Modules complete in this genome]
  C1-unit interconversion, prokaryotes (M00140)
